Organism: Allostella humosa. Proteins placed by automatic annotation (unreviewed entries).

Sub-pathway: heme A from heme O
Step 1 of 1: heme a synthase (EC 1.17.99.9). Genes: ctaA (EDC65_5416, A0A3N1KJS3)
  Fe(II)-heme o + 2 A + H2O = Fe(II)-heme a + 2 AH2 [RHEA:63388]

Pathway: heme A biosynthesis (porphyrin-containing compound metabolism) in Allostella humosa.
